# Hedgehog signaling pathway - fly - Cercocebus atys (sooty mangabey)
KEGG pathway caty04341
Organism: Cercocebus atys (sooty mangabey) (Eukaryotes > Animals > Mammals > Primates)
The steps and any description are KEGG's general ones. This genome's genes are matched to them by orthology.
Class: Environmental Information Processing > Signal transduction

[Interactions and regulation (reference wiring, genes placed by orthology)]
  PTCH1 inhibits SMO.
  SMURF1/SMURF2 activates PTCH1.
  STK36 inhibits SUFU.
  GRK5/GRK6/GRK4 activates SMO by phosphorylation.
  PRKACG/PRKACB/PRKACA activates SMO by phosphorylation.
  CSNK1A1L group (CSNK1A1L, CSNK1A1, CSNK1G2, CSNK1G3, CSNK1G1, 105574137 [CSNK1A], 105573173 [CSNK1E]) activates SMO by phosphorylation.

[Genes]
  GSK3B (105589738): glycogen synthase kinase-3 beta isoform X1 [K03083; EC 2.7.11.26]
  SKP1 (105599767): S-phase kinase-associated protein 1 [K03094]
  CUL1 (105584691): cullin-1 isoform X1 [K03347]
  FBXW11 (105581652): F-box/WD repeat-containing protein 11 isoform X1 [K03362]
  BTRC (105581859): F-box/WD repeat-containing protein 1A isoform X1 [K03362]
  RBX1 (105572541): E3 ubiquitin-protein ligase RBX1 isoform X1 [K03868; EC 2.3.2.32]
  CUL3 (105586984): cullin-3 isoform X1 [K03869]
  PRKACG (105584148): cAMP-dependent protein kinase catalytic subunit gamma [K04345; EC 2.7.11.11]
  PRKACB (105593561): cAMP-dependent protein kinase catalytic subunit beta isoform X1 [K04345; EC 2.7.11.11]
  PRKACA (105601580): cAMP-dependent protein kinase catalytic subunit alpha [K04345; EC 2.7.11.11]
  BMP4 (105586635): bone morphogenetic protein 4 [K04662]
  SMURF1 (105584377): E3 ubiquitin-protein ligase SMURF1 isoform X1 [K04678; EC 2.3.2.26]
  SMURF2 (105590760): E3 ubiquitin-protein ligase SMURF2 isoform X1 [K04678; EC 2.3.2.26]
  PTCH1 (105579525): patched 1 [K06225]
  SMO (105598563): smoothened homolog isoform X1 [K06226]
  STK36 (105587057): serine/threonine-protein kinase 36 isoform X1 [K06228; EC 2.7.11.1]
  SUFU (105581890): suppressor of fused [K06229]
  GRK5 (105577971): G protein-coupled receptor kinase 5 isoform X1 [K08291; EC 2.7.11.16]
  GRK6 (105581727): G protein-coupled receptor kinase 6 isoform X1 [K08291; EC 2.7.11.16]
  GRK4 (105585464): G protein-coupled receptor kinase 4 isoform X1 [K08291; EC 2.7.11.16]
  105574137: casein kinase I isoform alpha-like [K08957; EC 2.7.11.1]
  CSNK1A1L (105587855): casein kinase I isoform alpha-like [K08957; EC 2.7.11.1]
  CSNK1A1 (105589865): casein kinase I isoform alpha isoform X1 [K08957; EC 2.7.11.1]
  CSNK1G2 (105591737): casein kinase I isoform gamma-2 isoform X1 [K08958; EC 2.7.11.1]
  CSNK1G3 (105599680): casein kinase I isoform gamma-3 isoform X1 [K08958; EC 2.7.11.1]
  CSNK1G1 (105601033): casein kinase I isoform gamma-1 isoform X1 [K08958; EC 2.7.11.1]
  105573173: casein kinase I isoform epsilon-like [K08960; EC 2.7.11.1]
  EN2 (105573091): homeobox protein engrailed [K09319]
  EN1 (105588131): homeobox protein engrailed [K09319]
  SPOPL (105575931): speckle-type POZ protein-like isoform X1 [K10523]
  SPOP (105579458): speckle-type POZ protein [K10523]
  HHAT (105577059): protein-cysteine N-palmitoyltransferase HHAT [K24678; EC 2.3.1.-]
  DISP1 (105576970): protein dispatched 1 [K24680]
